A KEGG organism pathway
Organism: Streptococcus equi subsp. zooepidemicus H70 (Prokaryotes > Bacteria > Bacilli > Streptococcus)
The steps and any description are KEGG's general ones. This genome's genes are matched to them by orthology.

Genes
* SZO_05310: glycosyl hydrolase family protein [K01186; EC 3.2.1.18]
* SZO_04600: glycosyl hydrolase family 2 protein [K01190; EC 3.2.1.23]
* SZO_04460: glycosyl hydrolases family protein [K01191; EC 3.2.1.24]

The pathway described above: Other glycan degradation - Streptococcus equi subsp. zooepidemicus H70
KEGG pathway seq00511
Class: Metabolism > Glycan biosynthesis and metabolism
